Organism: Plesiomonas shigelloides 302-73. Proteins placed by automatic annotation (unreviewed entries).

Member: thymidylate synthase (EC 2.1.1.45). Genes: thyA (PLESHI_15143, R8AMN7)
  dUMP + (6R)-5,10-methylene-5,6,7,8-tetrahydrofolate = 7,8-dihydrofolate + dTMP [RHEA:12104]

Pathway: dTTP biosynthesis (pyrimidine metabolism) in Plesiomonas shigelloides 302-73.
